Target: Elf4
Organism: Mus musculus (translated from human by orthology)
Identifier: Q9Z2U4
Protein name: ETS-related transcription factor Elf-4

Regulation collected from pathway and interaction resources:
- Mapk8 acts on Elf4 [PhosphoSite, iPTMnet; PMID 16581786, 21465527, 25081543]
- Atm (Serine-protein kinase ATM) inhibits Elf4 [REACH, SIGNOR; PMID 27932483, 21616937]
- Cdk2 (Cyclin-dependent kinase 2) acts on Elf4 [HPRD, PhosphoSite, RLIMS-P, iPTMnet, phosphoELM; PMID 16581786]
- Gm49325 inhibits Elf4 [SPIKE; PMID 16904644]
- Hipk2 (Homeodomain-interacting protein kinase 2) acts on Elf4 [PhosphoSite, Sparser; PMID 30890658]
- Sumo1 (Small ubiquitin-related modifier 1) inhibits Elf4 [SPIKE; PMID 16904644]
- Sumo2 (Small ubiquitin-related modifier 2) inhibits Elf4 [SPIKE; PMID 16904644]
- Sumo3 inhibits Elf4 [SPIKE; PMID 16904644]
- Tbk1 (Serine/threonine-protein kinase TBK1) activates Elf4 [InnateDB, SIGNOR; PMID 24185615]
- Signalling regulators without a cited paper, each activates Elf4: Pstpip1 [KEGG]
- E2f1 (Transcription factor E2F1) induces transcription of Elf4 [ExTRI, NTNU.Curated, SIGNOR, TFactS, DoRothEA confidence D; PMID 20805247]
- Npm1 (Nucleophosmin) induces transcription of Elf4 [TRRUST; PMID 23393136]
- Sp1 induces transcription of Elf4 [GEREDB, TRRUST, DoRothEA confidence D; PMID 15907486]
- Tp53 (Cellular tumor antigen p53) represses transcription of Elf4 [ExTRI, TFactS, TRRUST, DoRothEA confidence A; PMID 20805247]
- Phosphorylation at Ser633 by Mapk8 [PhosphoSite]
- Phosphorylation at Thr635 by Cdk2 [HPRD, PhosphoSite, phosphoELM]
- Phosphorylation at Ser640 by Cdk2 [HPRD, PhosphoSite, RLIMS-P, phosphoELM; PMID 16581786]
- Binding partners, no direction known: Runx1 [HINT, HPRD, SPIKE; PMID 10207087, 14970218, 17145710]